A KEGG organism pathway
Organism: Mesomycoplasma hyorhinis HUB-1 (Prokaryotes > Bacteria > Mycoplasmatota > Mesomycoplasma)
Genes are placed on KEGG's reference pathway by orthology. The organism may not use every step.

## Genes
- secD (MHR_0143): Protein-export membrane protein [K12257]
- MHR_0464: Preprotein translocase, SecG subunit [K03075]
- secY (MHR_0383): Preprotein translocase SecY subunit [K03076]
- oxaA (MHR_0679): Membrane protein oxaA [K03217]
- secA (MHR_0567): Protein translocase subunit secA [K03070; EC 7.4.2.8]
- ftsY (MHR_0084): Cell division protein ftsY [K03110]
- ffh (MHR_0411): Signal recognition particle protein [K03106; EC 3.6.5.4]

The pathway described above: Bacterial secretion system - Mesomycoplasma hyorhinis HUB-1
KEGG pathway mhr03070
Class: Environmental Information Processing > Membrane transport

Gram-negative bacteria secrete a wide range of proteins whose functions include biogenesis of organelles, such as pilli and flagella, nutrient acquisition, virulence, and efflux of drugs and other toxins. Six distinct secretion systems have been shown to mediate protein export through the inner and outer membranes of Gram-negative bacteria. These pathways are highly conserved throughout the Gram-negative bacterial species. In Gram-positive bacteria, secreted proteins are commonly translocated across the single membrane by the Sec pathway or the two-arginine (Tat) pathway.
